Target: Mas1
Organism: Mus musculus (translated from human by orthology)
Identifier: P30554
Protein name: Proto-oncogene Mas

Regulation collected from pathway and interaction resources:
Agt activates Mas1 [CellChatDB, CellTalkDB, Fantom5, HPMR, HPRD, KEGG, Ramilowski2015, Wang, connectomeDB2020, iTALK; PMID 12829792]
Ar (Androgen receptor) regulates transcription of Mas1 [HTRIdb; PMID 20610535]
E2f4 (Transcription factor E2F4) regulates transcription of Mas1 [HTRIdb; PMID 17531812]